# Arginine biosynthesis - Clostridium carboxidivorans
KEGG pathway cck00220
Organism: Clostridium carboxidivorans (Prokaryotes > Bacteria > Clostridia > Clostridium)
The steps and any description are KEGG's general ones. This genome's genes are matched to them by orthology.
Class: Metabolism > Amino acid metabolism

## Arginine biosynthesis, ornithine => arginine (module M00844, complete in this genome)
1) Carbamoyl phosphate + L-Ornithine => L-Citrulline. Carbamoyl phosphate + L-Ornithine <=> Orthophosphate + L-Citrulline (R01398, EC 2.1.3.3). Catalysed by ornithine carbamoyltransferase: Ccar_21210.
2) L-Citrulline + L-Aspartate => N-(L-Arginino)succinate. ATP + L-Citrulline + L-Aspartate <=> AMP + Diphosphate + N-(L-Arginino)succinate (R01954, EC 6.3.4.5). Catalysed by argininosuccinate synthase: Ccar_23025.
3) N-(L-Arginino)succinate => L-Arginine + Fumarate. N-(L-Arginino)succinate <=> Fumarate + L-Arginine (R01086, EC 4.3.2.1). Catalysed by argininosuccinate lyase: Ccar_23030.

## Arginine biosynthesis, glutamate => acetylcitrulline => arginine (module M00845, partly present)
1) L-Glutamate => N-Acetyl-L-glutamate. Reaction R00259. No gene is listed for this step.
2) N-Acetyl-L-glutamate => N-Acetyl-L-glutamate 5-phosphate. ATP + N-Acetyl-L-glutamate <=> ADP + N-Acetyl-L-glutamate 5-phosphate (R02649, EC 2.7.2.8). Catalysed by acetylglutamate kinase: Ccar_25825.
3) N-Acetyl-L-glutamate 5-phosphate => N-Acetyl-L-glutamate 5-semialdehyde. N-Acetyl-L-glutamate 5-semialdehyde + Orthophosphate + NADP+ <=> N-Acetyl-L-glutamate 5-phosphate + NADPH + H+ (R03443, EC 1.2.1.38). Catalysed by N-acetyl-gamma-glutamyl-phosphate reductase: Ccar_25820.
4) N-Acetyl-L-glutamate 5-semialdehyde => N-Acetylornithine. N-Acetylornithine + 2-Oxoglutarate <=> N-Acetyl-L-glutamate 5-semialdehyde + L-Glutamate (R02283, EC 2.6.1.11). Catalysed by acetylornithine/N-succinyldiaminopimelate aminotransferase: Ccar_05375, Ccar_25830.
5) N-Acetylornithine + Carbamoyl phosphate => N-Acetyl-L-citrulline. Reaction R07245. No gene is listed for this step.
6) N-Acetyl-L-citrulline => L-Citrulline. Reaction R09107. No gene is listed for this step.
7) L-Citrulline + L-Aspartate => N-(L-Arginino)succinate. Reaction R01954 (Ccar_23025), as in step 2 of module M00844.
8) N-(L-Arginino)succinate => L-Arginine + Fumarate. Reaction R01086 (Ccar_23030), as in step 3 of module M00844.

## Ornithine-ammonia cycle (module M00978, partly present)
1) Ammonia => L-Glutamine. ATP + L-Glutamate + Ammonia <=> ADP + Orthophosphate + L-Glutamine (R00253, EC 6.3.1.2). Catalysed by glutamine synthetase: Ccar_05650, Ccar_09935, Ccar_20300.
2) L-Glutamine => Carbamoyl phosphate. 2 ATP + L-Glutamine + HCO3- + H2O <=> 2 ADP + Orthophosphate + L-Glutamate + Carbamoyl phosphate (R00575, EC 6.3.5.5). Catalysed by carbamoyl-phosphate synthase large subunit: Ccar_09845, Ccar_18275; carbamoyl-phosphate synthase small subunit: Ccar_09850, Ccar_18280.
3) Carbamoyl phosphate => L-Citrulline. Reaction R01398 (Ccar_21210), as in step 1 of module M00844.
4) L-Citrulline => N-(L-Arginino)succinate. Reaction R01954 (Ccar_23025), as in step 2 of module M00844.
5) N-(L-Arginino)succinate => L-Arginine. Reaction R01086 (Ccar_23030), as in step 3 of module M00844.
6) L-Arginine => CO2 + Ammonia. Reaction R13308. No gene is listed for this step.

## Further reactions
L-Arginine => L-Ornithine + Urea. L-Arginine + H2O <=> L-Ornithine + Urea (R00551, EC 3.5.3.1). Catalysed by arginase: Ccar_07245.
Ammonia <=> Carbamoyl phosphate. ATP + Ammonia + HCO3- <=> ADP + Carbamoyl phosphate + H2O (R00150, EC 2.7.2.2). Catalysed by carbamate kinase: Ccar_13260, Ccar_15690.
L-Glutamate <=> Ammonia. L-Glutamate + NADP+ + H2O <=> 2-Oxoglutarate + Ammonia + NADPH + H+ (R00248, EC 1.4.1.4). Catalysed by glutamate dehydrogenase (NADP+): Ccar_07505.
L-Glutamine => Ammonia. L-Glutamine + H2O <=> L-Glutamate + Ammonia (R00256, EC 6.3.5.5). Catalysed by carbamoyl-phosphate synthase large subunit: Ccar_09845, Ccar_18275; carbamoyl-phosphate synthase small subunit: Ccar_09850, Ccar_18280.
2-Oxoglutarate => L-Glutamate. L-Aspartate + 2-Oxoglutarate <=> Oxaloacetate + L-Glutamate (R00355, EC 2.6.1.1). Catalysed by aspartate aminotransferase: Ccar_00995, Ccar_04055, Ccar_04435; aspartate aminotransferase: Ccar_15045, Ccar_16090.

## Compounds on the reference map, across all species
CO2; Ammonia; L-Glutamate; 2-Oxoglutarate; L-Aspartate; L-Arginine; L-Glutamine; L-Ornithine; Urea; Fumarate; Carbamoyl phosphate; HCO3-; L-Citrulline; N-Acetylornithine; N-Acetyl-L-glutamate; Urea-1-carboxylate; N-Acetyl-L-glutamate 5-semialdehyde; N-(L-Arginino)succinate; N-Acetyl-L-glutamate 5-phosphate; N-Acetyl-L-citrulline; LysW-L-glutamate; LysW-L-glutamyl 5-phosphate; LysW-L-glutamate 5-semialdehyde; LysW-L-ornithine

## Modules complete in this genome
Arginine biosynthesis, ornithine => arginine (M00844)

## Related pathways
Citrate cycle (TCA cycle); Pyrimidine metabolism; Alanine, aspartate and glutamate metabolism; Arginine and proline metabolism; D-Amino acid metabolism; Nitrogen metabolism
